# prrt1
Organism: Xenopus tropicalis

Receptors in cell-cell communication lists:
1. gria1: listed by ConnectomeDB2025; inferred from the human pair; PMID 34408636
2. gria2: listed by ConnectomeDB2025; inferred from the human pair; PMID 34408636
3. gria3: listed by ConnectomeDB2025; inferred from the human pair; PMID 34408636
4. gria4: listed by ConnectomeDB2025; inferred from the human pair; PMID 34408636